Path2Models BMID000000142146: Citrate cycle (TCA cycle)
Organism: Thiomonas sp. (strain 3As)
25 reactions and 29 genes.
The model assigns no subsystems; reactions are grouped by the KEGG pathway of their KEGG reaction, so a group may be only a fragment of its pathway. Arrows are two-way because the pipeline did not curate directions.

reaction | equation | compartment | EC | gene rule | PMID
oxalosuccinate carboxy-lyase (2-oxoglutarate-forming) | H(+) + oxalatosuccinate(3-) <=> CO(2) + 2-oxoglutarate | intracellular | 1.1.1.41, 1.1.1.42, 4.1.1.- | icd or THI_RS13405 | -
R00621 | 2 H(+) + 2-oxoglutarate + Thiamine diphosphate <=> CO(2) + 3-Carboxy-1-hydroxypropyl-ThPP | intracellular | 1.2.4.2 | THI_RS07630 or THI_RS00275 or odhB or lpdA or THI_RS10265 or lpdA | -
R03316 | [Dihydrolipoyllysine-residue succinyltransferase] S-succinyldihydrolipoyllysine + Thiamine diphosphate <=> 3-Carboxy-1-hydroxypropyl-ThPP + Enzyme N6-(lipoyl)lysine | intracellular | 1.2.4.2 | THI_RS07630 or THI_RS00275 or odhB or lpdA or THI_RS10265 or lpdA | -
R03270 | H(+) + [Dihydrolipoyllysine-residue acetyltransferase] S-acetyldihydrolipoyllysine + Thiamine diphosphate <=> 2-Hydroxyethyl-ThPP + Enzyme N6-(lipoyl)lysine | intracellular | 1.2.4.1 | THI_RS02255 or THI_RS02260 or THI_RS02420 or THI_RS02425 or aceE or THI_RS00275 or THI_RS02250 or THI_RS02430 or lpdA or THI_RS10265 or lpdA or aceF | -
pyruvate:thiamin diphosphate acetaldehydetransferase (decarboxylating) | H(+) + H(+) + pyruvate + Thiamine diphosphate <=> CO(2) + 2-Hydroxyethyl-ThPP | intracellular | 1.2.4.1, 2.2.1.6, 4.1.1.1 | THI_RS02255 or THI_RS02260 or THI_RS02420 or THI_RS02425 or aceE or ilvN or THI_RS11410 or THI_RS00275 or THI_RS02250 or THI_RS02430 or lpdA or THI_RS10265 or lpdA or aceF | -
Isocitrate:NAD+ oxidoreductase (decarboxylating) | NAD(+) + isocitrate(3-) <=> NADH(2-) + CO(2) + 2-oxoglutarate | intracellular | 1.1.1.286, 1.1.1.41 | THI_RS13405 or icd | -
2-oxoglutarate:ferredoxin oxidoreductase (decarboxylating) | 2 H(+) + CO(2) + 2 reduced ferredoxin + succinyl-CoA(5-) <=> CoA + 2 oxidized ferredoxin + 2-oxoglutarate | intracellular | 1.2.7.3 | THI_RS00275 or THI_RS07630 or odhB or lpdA or THI_RS10265 or lpdA | -
pyruvate:ferredoxin 2-oxidoreductase (CoA-acetylating) | H(+) + CO(2) + reduced ferredoxin + acetyl-CoA(4-) <=> CoA + oxidized ferredoxin + pyruvate | intracellular | 1.2.7.-, 1.2.7.1 | THI_RS00275 or THI_RS02250 or THI_RS02255 or THI_RS02260 or THI_RS02420 or THI_RS02425 or THI_RS02430 or lpdA or THI_RS10265 or lpdA or aceF or aceE | -
ATP:oxaloacetate carboxy-lyase (transphosphorylating;phosphoenolpyruvate-forming) | CO(2) + ADP + phosphoenolpyruvate <=> ATP + oxaloacetate | intracellular | 4.1.1.49 | ppc | -
acetyl-CoA:oxaloacetate C-acetyltransferase (thioester-hydrolysing) | H2O + acetyl-CoA(4-) + oxaloacetate <=> H(+) + CoA + citrate | intracellular | 2.3.3.1, 2.3.3.3, 4.1.3.7 | gltA | -
citrate hydro-lyase (cis-aconitate-forming) | H2O + cis-aconitate(3-) <=> citrate | intracellular | 4.2.1.3, 4.2.1.4 | acnA | -
acetyl-CoA:oxaloacetate C-acetyltransferase [(pro-S)-carboxymethyl-forming, ADP-phosphorylating] | CoA + citrate + ATP <=> acetyl-CoA(4-) + oxaloacetate + ADP + phosphate | intracellular | 2.3.3.8, 4.1.3.6 | gltA | -
acetyl-CoA:enzyme N6-(dihydrolipoyl)lysine S-acetyltransferase | dihydrolipoylprotein + acetyl-CoA(4-) <=> CoA + [Dihydrolipoyllysine-residue acetyltransferase] S-acetyldihydrolipoyllysine | intracellular | 2.3.1.12 | THI_RS02250 or THI_RS02430 or aceF or THI_RS00275 or THI_RS02255 or THI_RS02260 or THI_RS02420 or THI_RS02425 or lpdA or THI_RS10265 or lpdA or aceE | -
(S)-malate:NAD+ oxidoreductase | H(+) + NADH(2-) + oxaloacetate <=> NAD(+) + (S)-malate | intracellular | 1.1.1.299, 1.1.1.37, 1.1.1.38 | THI_RS12475 | -
(S)-malate hydro-lyase (fumarate-forming) | H2O + fumarate(2-) <=> (S)-malate | intracellular | 4.2.1.2 | fumC or THI_RS11000 | -
enzyme N6-(dihydrolipoyl)lysine:NAD+ oxidoreductase | H(+) + NADH(2-) + Enzyme N6-(lipoyl)lysine <=> dihydrolipoylprotein + NAD(+) | intracellular | 1.8.1.4 | THI_RS00275 or lpdA or THI_RS10265 or lpdA or THI_RS07630 or odhB or THI_RS02250 or THI_RS02255 or THI_RS02260 or THI_RS02420 or THI_RS02425 or THI_RS02430 or aceF or aceE | -
succinyl-CoA:enzyme N6-(dihydrolipoyl)lysine S-succinyltransferase | dihydrolipoylprotein + succinyl-CoA(5-) <=> CoA + [Dihydrolipoyllysine-residue succinyltransferase] S-succinyldihydrolipoyllysine | intracellular | 2.3.1.61 | odhB or THI_RS00275 or THI_RS07630 or lpdA or THI_RS10265 or lpdA | -
GTP:oxaloacetate carboxy-lyase (adding GTP;phosphoenolpyruvate-forming) | H(+) + oxaloacetate + GTP <=> CO(2) + GDP(2-) + phosphoenolpyruvate | intracellular | 4.1.1.32 | ppc | -
ITP:oxaloacetate carboxy-lyase (adding ITP; phosphoenolpyruvate-forming) | H(+) + CO(2) + phosphoenolpyruvate + IDP <=> ITP(3-) + oxaloacetate | intracellular | 4.1.1.32, 4.1.1.49 | ppc | -
Succinate:CoA ligase (IDP-forming) | H(+) + phosphate + IDP + succinyl-CoA(5-) <=> CoA + succinate(2-) + ITP(3-) | intracellular | 6.2.1.4 | sucC or sucD | -
Succinate:CoA ligase (ADP-forming) | ADP + phosphate + succinyl-CoA(5-) <=> CoA + succinate(2-) + ATP | intracellular | 6.2.1.4, 6.2.1.5 | sucC or sucD | -
Succinate:CoA ligase (GDP-forming) | H(+) + CoA + succinate(2-) + GTP <=> GDP(2-) + phosphate + succinyl-CoA(5-) | intracellular | 6.2.1.4 | sucC or sucD | -
Succinate:ubiquinone oxidoreductase | succinate(2-) + Ubiquinone <=> Ubiquinol + fumarate(2-) | intracellular | 1.3.5.1 | THI_RS12450 or sdhA or sdhD or sdhC | -
Isocitrate:NADP+ oxidoreductase | H(+) + oxalatosuccinate(3-) + NADPH <=> NADP(+) + isocitrate(3-) | intracellular | 1.1.1.42 | icd or THI_RS13405 | -
isocitrate hydro-lyase (cis-aconitate-forming) | H2O + cis-aconitate(3-) <=> isocitrate(3-) | intracellular | 4.2.1.3 | acnA | -

Genes: THI_RS02255, THI_RS02260, THI_RS02420, THI_RS02425, aceE, ilvN, THI_RS11410, THI_RS00275, THI_RS02250, THI_RS02430, lpdA, THI_RS10265, aceF, THI_RS07630, odhB, sucC, sucD, icd, THI_RS13405, fumC, THI_RS11000, acnA, gltA, THI_RS12475, ppc, THI_RS12450, sdhA, sdhD, sdhC